A KEGG organism pathway
Organism: Corynebacterium provencense (Prokaryotes > Bacteria > Actinomycetota > Corynebacterium)
Derived from the reference map by orthology, which does not show that the pathway is active here.

## Reaction sequence 1
1) 3-Phospho-D-glycerate => 3-Phosphonooxypyruvate. 3-Phospho-D-glycerate + NAD+ <=> 3-Phosphonooxypyruvate + NADH + H+ (R01513, EC 1.1.1.95). Catalysed by D-3-phosphoglycerate dehydrogenase / 2-oxoglutarate reductase: serA (Csp1_10850).
2) 3-Phosphonooxypyruvate => O-Phospho-L-serine. O-Phospho-L-serine + 2-Oxoglutarate <=> 3-Phosphonooxypyruvate + L-Glutamate (R04173, EC 2.6.1.52). Catalysed by phosphoserine aminotransferase: serC (Csp1_20910).
3) O-Phospho-L-serine => L-Serine. O-Phospho-L-serine + H2O <=> L-Serine + Orthophosphate (R00582, EC 3.1.3.3). Catalysed by phosphoserine phosphatase: serB2 (Csp1_20200).

## Reaction sequence 2 (genes listed for only part of it)
1) Formaldehyde => Glycerone. Reaction R01440. No gene is listed for this step.
2) Glycerone => Glycerone phosphate. ATP + Glycerone <=> ADP + Glycerone phosphate (R01011, EC 2.7.1.29). Catalysed by triose/dihydroxyacetone kinase / FAD-AMP lyase (cyclizing): dhaK (Csp1_09020).
3) Glycerone phosphate <=> D-Fructose 1,6-bisphosphate. D-Fructose 1,6-bisphosphate <=> Glycerone phosphate + D-Glyceraldehyde 3-phosphate (R01068, EC 4.1.2.13). Catalysed by fructose-bisphosphate aldolase, class II: fba (Csp1_23480).
4) D-Fructose 1,6-bisphosphate => D-Fructose 6-phosphate. D-Fructose 1,6-bisphosphate + H2O <=> D-Fructose 6-phosphate + Orthophosphate (R00762, EC 3.1.3.11). Catalysed by fructose-1,6-bisphosphatase II: glpX (Csp1_09660).

## Further reactions
Glycine => L-Serine. 5,10-Methylenetetrahydrofolate + Glycine + H2O <=> Tetrahydrofolate + L-Serine (R00945, EC 2.1.2.1). Catalysed by glycine hydroxymethyltransferase: glyA1 (Csp1_09530).
2-Phospho-D-glycerate <=> Phosphoenolpyruvate. 2-Phospho-D-glycerate <=> Phosphoenolpyruvate + H2O (R00658, EC 4.2.1.11). Catalysed by enolase 1/2/3: eno (Csp1_09160).
Phosphoenolpyruvate => Oxaloacetate. Orthophosphate + Oxaloacetate <=> H2O + Phosphoenolpyruvate + CO2 (R00345, EC 4.1.1.31). Catalysed by phosphoenolpyruvate carboxylase: ppc (Csp1_13770).
Oxaloacetate => (S)-Malate. (S)-Malate + NAD+ <=> Oxaloacetate + NADH + H+ (R00342, EC 1.1.1.37). Catalysed by malate dehydrogenase: mdh (Csp1_19090).
Acetate <=> Acetyl phosphate. ATP + Acetate <=> ADP + Acetyl phosphate (R00315, EC 2.7.2.1). Catalysed by acetate kinase: ackA (Csp1_22900).
Acetyl phosphate <=> Acetyl-CoA. Acetyl-CoA + Orthophosphate <=> CoA + Acetyl phosphate (R00230, EC 2.3.1.8). Catalysed by phosphate acetyltransferase: pta (Csp1_22910).
(2R)-3-Sulfolactate => 3-Sulfopyruvate. (2R)-3-Sulfolactate + NAD+ <=> 3-Sulfopyruvate + NADH + H+ (R07136, EC 1.1.1.37). Catalysed by malate dehydrogenase: mdh.
D-Fructose 6-phosphate => D-Fructose 1,6-bisphosphate. ATP + D-Fructose 6-phosphate <=> ADP + D-Fructose 1,6-bisphosphate (R00756, EC 2.7.1.11). Catalysed by 6-phosphofructokinase 2: lacC (Csp1_08320); ATP-dependent phosphofructokinase / diphosphate-dependent phosphofructokinase: pfkA (Csp1_10630).
L-Serine => 5,10-Methylenetetrahydromethanopterin. L-Serine + 5,6,7,8-Tetrahydromethanopterin <=> 5,10-Methylenetetrahydromethanopterin + Glycine + H2O (R09099, EC 2.1.2.1). Catalysed by glycine hydroxymethyltransferase: glyA1.
2-Phospho-D-glycerate <=> 3-Phospho-D-glycerate (R01518, EC 5.4.2.11). Catalysed by 2,3-bisphosphoglycerate-dependent phosphoglycerate mutase: gpmA_1 (Csp1_05130).
Pyruvate => Phosphoenolpyruvate. ATP + Pyruvate + H2O <=> AMP + Phosphoenolpyruvate + Orthophosphate (R00199, EC 2.7.9.2). Catalysed by pyruvate, water dikinase: ppsA_1 (Csp1_21430).
Methylamine => Formaldehyde. Methylamine + H2O + 2 Amicyanin <=> Formaldehyde + Ammonia + 2 Reduced amicyanin + 2 H+ (R00606, EC 1.4.9.1). Catalysed by methylamine dehydrogenase light chain: mauA (Csp1_26450).

This pathway is Methane metabolism - Corynebacterium provencense.
KEGG pathway cpre00680
Class: Metabolism > Energy metabolism

## Modules complete in this genome
Serine biosynthesis, glycerate-3P => serine (M00020)
